One subsystem of EMBL GEMs Krasilnikoviella flava DSM 21481, a genome-scale metabolic model of Krasilnikoviella flava DSM 21481: 15 reactions and 15 genes.
The model file names no subsystems; reactions are grouped by the subsystem or pathway that their identifiers have in BiGG, VMH, KEGG or MetaCyc, so a group may be only a fragment of its pathway.

reaction | equation | compartment | EC | gene rule | PMID
Acetolactate synthase | H+ + 2 Pyruvate => (S)-2-Acetolactate + CO2 | cytosol | 2.2.1.6 | WP_079574573.1 and WP_079574574.1 | -
Ketol-acid reductoisomerase (2,3-dihydroxy-3-methylbutanoate) | (R)-2,3-Dihydroxy-3-methylbutanoate + NADP+ <=> (S)-2-Acetolactate + H+ + NADPH | cytosol | 1.1.1.86 | WP_079574575.1 | -
Dihydroxy-acid dehydratase (2,3-dihydroxy-3-methylbutanoate) | (R)-2,3-Dihydroxy-3-methylbutanoate => 3-Methyl-2-oxobutanoate + H2O | cytosol | 4.2.1.9 | WP_079574564.1 or WP_079574568.1 or WP_079574570.1 | -
2-isopropylmalate synthase | 3-Methyl-2-oxobutanoate + Acetyl-CoA + H2O => 3-Carboxy-3-hydroxy-4-methylpentanoate + CoA + H+ | cytosol | 2.3.3.13 | WP_079574584.1 or WP_079574845.1 | -
2-isopropylmalate hydratase | 2-Isopropylmaleate + H2O <=> 3-Carboxy-3-hydroxy-4-methylpentanoate | cytosol | 4.2.1.33 | WP_079574617.1 and WP_079574996.1 | -
Valine transaminase | 2-Oxoglutarate + L-Valine <=> 3-Methyl-2-oxobutanoate + L-Glutamate | cytosol | 2.6.1.6 | WP_079574581.1 or WP_079575378.1 | -
Isoleucine transaminase | 2-Oxoglutarate + L-Isoleucine <=> (S)-3-Methyl-2-oxopentanoate + L-Glutamate | cytosol | 2.6.1.42 | WP_079574581.1 or WP_079575378.1 | -
Leucine transaminase | 2-Oxoglutarate + L-Leucine <=> 4-Methyl-2-oxopentanoate + L-Glutamate | cytosol | 2.6.1.67 | WP_079574581.1 or WP_079575378.1 | -
3-isopropylmalate dehydrogenase | 3-Carboxy-2-hydroxy-4-methylpentanoate + NAD+ => 3-Carboxy-4-methyl-2-oxopentanoate + H+ + NADH | cytosol | 1.1.1.85 | WP_079574580.1 | -
2-Oxo-4-methyl-3-carboxypentanoate decarboxylation | 3-Carboxy-4-methyl-2-oxopentanoate + H+ => 4-Methyl-2-oxopentanoate + CO2 | cytosol | 1.1.1.85 | none (spontaneous) | -
3-isopropylmalate dehydratase | 3-Carboxy-2-hydroxy-4-methylpentanoate <=> 2-Isopropylmaleate + H2O | cytosol | 4.2.1.33 | WP_079574617.1 and WP_079574996.1 | -
L-threonine deaminase | L-Threonine => 2-Oxobutanoate + Ammonium | cytosol | 4.3.1.19 | WP_079570076.1 or WP_079575164.1 | -
2-aceto-2-hydroxybutanoate synthase | 2-Oxobutanoate + H+ + Pyruvate => (S)-2-Aceto-2-hydroxybutanoate + CO2 | cytosol | 2.2.1.6 | - | -
Ketol-acid reductoisomerase (2-Acetolactate) | (S)-2-Aceto-2-hydroxybutanoate + H+ + NADPH <=> (R)-2,3-Dihydroxy-3-methylpentanoate + NADP+ | cytosol | 1.1.1.86 | WP_079574575.1 | -
Dihydroxy-acid dehydratase (2,3-dihydroxy-3-methylpentanoate) | (R)-2,3-Dihydroxy-3-methylpentanoate => (S)-3-Methyl-2-oxopentanoate + H2O | cytosol | 4.2.1.9 | WP_079574564.1 or WP_079574570.1 | -

Genes: WP_079574573.1, WP_079574574.1, WP_079574564.1, WP_079574568.1, WP_079574570.1, WP_079574581.1, WP_079575378.1, WP_079574580.1, WP_079574617.1, WP_079574996.1, WP_079574584.1, WP_079574845.1, WP_079574575.1, WP_079570076.1, WP_079575164.1

Subsystem: Valine, leucine, and isoleucine metabolism